A KEGG organism pathway
Organism: Octadecabacter sp. SW4 (Prokaryotes > Bacteria > Alphaproteobacteria > Octadecabacter)
The steps and any description are KEGG's general ones. This genome's genes are matched to them by orthology.

Reactions
  (3S,6R)-6-Isopropenyl-3-methyl-2-oxo-oxepanone => (5R)-6-Hydroxy-5-isopropenyl-2-methylhexanoate. (3S,6R)-6-Isopropenyl-3-methyl-2-oxo-oxepanone + H2O <=> (5R)-6-Hydroxy-5-isopropenyl-2-methylhexanoate (R06391, EC 3.1.1.83). Catalysed by epsilon-lactone hydrolase: FTO60_13530.
  (4R,7R)-4-Isopropenyl-7-methyl-2-oxo-oxepanone => (3R)-6-Hydroxy-3-isopropenyl-heptanoate. (4R,7R)-4-Isopropenyl-7-methyl-2-oxo-oxepanone + H2O <=> (3R)-6-Hydroxy-3-isopropenyl-heptanoate (R06390, EC 3.1.1.83). Catalysed by epsilon-lactone hydrolase: FTO60_13530.
  Perillyl aldehyde => Perillic acid. Perillyl aldehyde + H2O + NAD+ <=> Perillic acid + NADH + H+ (R06366, EC 1.2.1.3). Catalysed by aldehyde dehydrogenase (NAD+): FTO60_15085, FTO60_10185, FTO60_02850.
  (3S,6S)-6-Isopropenyl-3-methyl-2-oxo-oxepanone => (5S)-6-Hydroxy-5-isopropenyl-2-methylhexanoate. (3S,6S)-6-Isopropenyl-3-methyl-2-oxo-oxepanone + H2O <=> (5S)-6-Hydroxy-5-isopropenyl-2-methylhexanoate (R06393, EC 3.1.1.83). Catalysed by epsilon-lactone hydrolase: FTO60_13530.
  (4S,7R)-4-Isopropenyl-7-methyl-2-oxo-oxepanone => (3S)-6-Hydroxy-3-isopropenyl-heptanoate. (4S,7R)-4-Isopropenyl-7-methyl-2-oxo-oxepanone + H2O <=> (3S)-6-Hydroxy-3-isopropenyl-heptanoate (R06392, EC 3.1.1.83). Catalysed by epsilon-lactone hydrolase: FTO60_13530.

Name of this pathway: Limonene and pinene degradation - Octadecabacter sp. SW4
KEGG pathway oct00903
Class: Metabolism > Metabolism of terpenoids and polyketides
